iPN730 (YeastsModels): Transport, extracellular
Organism: Lachancea kluyveri
59 reactions and 59 genes.
The model file names no subsystems; reactions are grouped by the subsystem or pathway that their identifiers have in BiGG, VMH, KEGG or MetaCyc, so a group may be only a fragment of its pathway.

reaction | equation | compartment | EC | gene rule | PMID
episterol reversible transport | Episterol [extra_organism] ⇌ Episterol [cytosol] | several | - | PCCGCIGL_04722 | -
N N bisformyl dityrosine transport extracellular | N N bisformyl dityrosine [cytosol] ⇌ N N bisformyl dityrosine [extra_organism] | several | - | PCCGCIGL_07263 | -
glycero 3 phosphocholine transport extracellular to cytosol | Glycerophosphocholine [extra_organism] ⇌ Glycerophosphocholine [cytosol] | several | - | PCCGCIGL_05928 | -
H2O transport via diffusion | H2O [extra_organism] ⇌ H2O [cytosol] | several | - | PCCGCIGL_07376 | -
ergosterol reversible transport | Ergosterol [extra_organism] ⇌ Ergosterol [cytosol] | several | - | PCCGCIGL_04722 | -
glutathione transport | GSH [extra_organism] → GSH [cytosol] | several | - | PCCGCIGL_00591 | -
allantoate irreversible uniport | Allantoate [extra_organism] → Allantoate [cytosol] | several | - | PCCGCIGL_06496 | -
sulfate irreversible uniport | Sulfate [extra_organism] → Sulfate [cytosol] | several | - | PCCGCIGL_04643 or PCCGCIGL_07720 or PCCGCIGL_07720 | -
sulfite transport efflux cytosol to extracellular | Sulfite [cytosol] ⇌ Sulfite [extra_organism] | several | - | PCCGCIGL_07264 | -
Nicotinic acid transport | Niacin [extra_organism] ⇌ Niacin [cytosol] | several | - | PCCGCIGL_06821 | -
ATPase cytosolic | ATP [cytosol] + H2O [cytosol] → ADP [cytosol] + H plus [extra_organism] + Phosphate [cytosol] | several | 3.6.1.15, 3.6.1.3, 3.6.1.5 | PCCGCIGL_03187 or PCCGCIGL_08021 | -
Biotin uptake | BIOT [extra_organism] + H plus [extra_organism] → BIOT [cytosol] + H plus [cytosol] | several | - | PCCGCIGL_06957 | -
putrescine transport in via proton antiport irreversible | H plus [cytosol] + Putrescine [extra_organism] → H plus [extra_organism] + Putrescine [cytosol] | several | - | PCCGCIGL_07027 or PCCGCIGL_08238 | -
choline transport via proton symport | Choline [extra_organism] + H plus [extra_organism] → Choline [cytosol] + H plus [cytosol] | several | - | PCCGCIGL_00285 | -
L glutamine reversible transport via proton symport | L_Glutamine [extra_organism] + H plus [extra_organism] ⇌ L_Glutamine [cytosol] + H plus [cytosol] | several | - | PCCGCIGL_06394 or PCCGCIGL_02805 or PCCGCIGL_01675 | -
acetate reversible transport via proton symport | Acetate [extra_organism] + H plus [extra_organism] ⇌ Acetate [cytosol] + H plus [cytosol] | several | - | PCCGCIGL_01866 | -
L methionine reversible transport via proton symport | H plus [extra_organism] + L_Methionine [extra_organism] ⇌ H plus [cytosol] + L_Methionine [cytosol] | several | - | PCCGCIGL_01038 or PCCGCIGL_02704 or PCCGCIGL_08275 or PCCGCIGL_02805 or PCCGCIGL_01675 | -
L proline reversible transport via proton symport | H plus [extra_organism] + L_Proline [extra_organism] ⇌ H plus [cytosol] + L_Proline [cytosol] | several | - | PCCGCIGL_02805 or PCCGCIGL_01423 | -
sodium proton antiporter HNA is 11 | H plus [extra_organism] + Na plus [cytosol] ⇌ H plus [cytosol] + Na plus [extra_organism] | several | - | PCCGCIGL_07616 | -
glycine reversible transport via proton symport | Glycine [extra_organism] + H plus [extra_organism] ⇌ Glycine [cytosol] + H plus [cytosol] | several | - | PCCGCIGL_06394 or PCCGCIGL_02805 or PCCGCIGL_01423 | -
4 aminobutyrate reversible transport in via proton symport | GABA [extra_organism] + H plus [extra_organism] ⇌ GABA [cytosol] + H plus [cytosol] | several | - | PCCGCIGL_01423 or PCCGCIGL_06410 | -
8 Amino 7 oxononanoate reversible transport via proton symport | 8 Amino 7 oxononanoate [extra_organism] + H plus [extra_organism] ⇌ 8 Amino 7 oxononanoate [cytosol] + H plus [cytosol] | several | - | PCCGCIGL_07406 | -
L arganine reversible transport via proton symport | L_Arginine [extra_organism] + H plus [extra_organism] ⇌ L_Arginine [cytosol] + H plus [cytosol] | several | - | PCCGCIGL_02805 or PCCGCIGL_01751 | -
orntithine reversible transport in via proton symport | 2,5-Diaminopentanoate [extra_organism] + H plus [extra_organism] ⇌ 2,5-Diaminopentanoate [cytosol] + H plus [cytosol] | several | - | PCCGCIGL_02805 or PCCGCIGL_01751 | -
spermine transport via proton antiport irreversible | H plus [cytosol] + Spermine [extra_organism] → H plus [extra_organism] + Spermine [cytosol] | several | - | PCCGCIGL_07027 or PCCGCIGL_04610 or PCCGCIGL_04610 or PCCGCIGL_08238 | -
S adenosyl L methionine transport in via proton symport | S Adenosyl L methionine [extra_organism] + H plus [extra_organism] → S Adenosyl L methionine [cytosol] + H plus [cytosol] | several | - | PCCGCIGL_02773 | -
L lactate reversible transport via proton symport | H plus [extra_organism] + L_Lactate [extra_organism] ⇌ H plus [cytosol] + L_Lactate [cytosol] | several | - | PCCGCIGL_06399 | -
L cysteine reversible transport via proton symport | L_Cysteine [extra_organism] + H plus [extra_organism] ⇌ L_Cysteine [cytosol] + H plus [cytosol] | several | - | PCCGCIGL_02704 or PCCGCIGL_02701 or PCCGCIGL_02805 | -
D lactate transport via proton symport | H plus [extra_organism] + D_Lactate [extra_organism] ⇌ H plus [cytosol] + D_Lactate [cytosol] | several | - | PCCGCIGL_06399 | -
spermidine transport in via proton antiport | H plus [cytosol] + Spermidine [extra_organism] → H plus [extra_organism] + Spermidine [cytosol] | several | - | PCCGCIGL_07027 or PCCGCIGL_08238 | -
uridine transport in via proton symport | H plus [extra_organism] + Uridine [extra_organism] → H plus [cytosol] + Uridine [cytosol] | several | - | PCCGCIGL_01363 or PCCGCIGL_06921 | -
L lysine reversible transport via proton symport | H plus [extra_organism] + L_Lysine [extra_organism] ⇌ H plus [cytosol] + L_Lysine [cytosol] | several | - | PCCGCIGL_01753 or PCCGCIGL_02805 | -
phosphate reversible transport via symport | H plus [extra_organism] + Phosphate [extra_organism] ⇌ H plus [cytosol] + Phosphate [cytosol] | several | - | PCCGCIGL_02573 or PCCGCIGL_01855 or PCCGCIGL_00124 or PCCGCIGL_02512 | -
Pantothenate reversible transport via proton symport | H plus [extra_organism] + PAN [extra_organism] ⇌ H plus [cytosol] + PAN [cytosol] | several | - | PCCGCIGL_01886 | -
guanine reversible transport via proton symport | Guanine [extra_organism] + H plus [extra_organism] ⇌ Guanine [cytosol] + H plus [cytosol] | several | - | PCCGCIGL_04968 or PCCGCIGL_08193 | -
L alanine reversible transport via proton symport | L_Alanine [extra_organism] + H plus [extra_organism] ⇌ L_Alanine [cytosol] + H plus [cytosol] | several | - | PCCGCIGL_06394 or PCCGCIGL_02805 or PCCGCIGL_01423 or PCCGCIGL_01675 | -
urea reversible transport via proton symport 2 H | 2 H plus [extra_organism] + Urea [extra_organism] ⇌ 2 H plus [cytosol] + Urea [cytosol] | several | - | PCCGCIGL_00637 | -
pyruvate transport in via proton symport | H plus [extra_organism] + Pyruvate [extra_organism] → H plus [cytosol] + Pyruvate [cytosol] | several | - | PCCGCIGL_06399 | -
maltose transport in via proton symport | H plus [extra_organism] + Maltose [extra_organism] → H plus [cytosol] + Maltose [cytosol] | several | - | PCCGCIGL_00344 | -
D fructose transport in via proton symport | D_Fructose [extra_organism] + H plus [extra_organism] → D_Fructose [cytosol] + H plus [cytosol] | several | - | PCCGCIGL_05947 or PCCGCIGL_05947 or PCCGCIGL_01555 or PCCGCIGL_05944 or PCCGCIGL_06692 | -
5 Aminolevulinate transport in via proton symport | 5_Aminolevulinate [extra_organism] + H plus [extra_organism] → 5_Aminolevulinate [cytosol] + H plus [cytosol] | several | - | PCCGCIGL_06410 | -
Thiamine transport in via proton symport | H plus [extra_organism] + Thiamin [extra_organism] → H plus [cytosol] + Thiamin [cytosol] | several | - | PCCGCIGL_07503 | -
glycerol transport via symport | Glycerol [extra_organism] + H plus [extra_organism] → Glycerol [cytosol] + H plus [cytosol] | several | - | PCCGCIGL_00311 | -
glycerol transport via channel | Glycerol [cytosol] ⇌ Glycerol [extra_organism] | several | - | PCCGCIGL_08266 | -
D mannose transport in via proton symport | H plus [extra_organism] + D_Mannose [extra_organism] → H plus [cytosol] + D_Mannose [cytosol] | several | - | PCCGCIGL_05947 or PCCGCIGL_05947 or PCCGCIGL_01555 or PCCGCIGL_05944 or PCCGCIGL_06692 | -
peptide transport in via proton symport | H plus [extra_organism] + Peptide [extra_organism] → H plus [cytosol] + Peptide [cytosol] | several | - | PCCGCIGL_04421 | -
adenine transport in via proton symport | Adenine [extra_organism] + H plus [extra_organism] → Adenine [cytosol] + H plus [cytosol] | several | - | PCCGCIGL_04968 or PCCGCIGL_08193 | -
lanosterol reversible transport | Lanosterol [extra_organism] ⇌ Lanosterol [cytosol] | several | - | PCCGCIGL_04722 | -
glucose transport uniport | D_Glucose [extra_organism] → D_Glucose [cytosol] | several | - | PCCGCIGL_01508 or PCCGCIGL_06628 or PCCGCIGL_05947 or PCCGCIGL_05947 or PCCGCIGL_01555 or PCCGCIGL_05944 or PCCGCIGL_06692 | -
zymosterol reversible transport | Zymosterol [extra_organism] ⇌ Zymosterol [cytosol] | several | - | PCCGCIGL_04722 | -
iron II transport | Fe2 plus [extra_organism] ⇌ Fe2 plus [cytosol] | several | - | PCCGCIGL_00725 | -
glycero 3 phospho 1 inositol transport extracellular to cytosol | sn glycero 3 Phospho 1 inositol [extra_organism] ⇌ sn glycero 3 Phospho 1 inositol [cytosol] | several | - | PCCGCIGL_05928 | -
ammonia reversible transport | Ammonia [extra_organism] ⇌ NH4 plus [cytosol] | several | - | PCCGCIGL_04265 or PCCGCIGL_04662 | -
ammonia transport efflux cytosol to extracellular | NH4 plus [cytosol] ⇌ Ammonia [extra_organism] | several | - | PCCGCIGL_05683 | -
L carnitine reversible transport | Carnitine [extra_organism] ⇌ Carnitine [cytosol] | several | - | PCCGCIGL_01285 | -
fecosterol reversible transport | Fecosterol [extra_organism] ⇌ Fecosterol [cytosol] | several | - | PCCGCIGL_04722 | -
CO2 transporter via diffusion | CO2 [extra_organism] ⇌ CO2 [cytosol] | several | - | - | -
o2 transport diffusion | O2 [extra_organism] ⇌ O2 [cytosol] | several | - | - | -
Xylose transporter | Xylose [extra_organism] → Xylose [cytosol] | several | - | - | -